One subsystem of EMBL GEMs Leisingera daeponensis DSM 23529, a genome-scale metabolic model of Leisingera daeponensis DSM 23529: 12 reactions and 19 genes.
The model file names no subsystems; reactions are grouped by the subsystem or pathway that their identifiers have in BiGG, VMH, KEGG or MetaCyc, so a group may be only a fragment of its pathway.

1. Alanyl aminopeptidase (cys-gly), EC 3.4.13.18
   Cys-Gly + H2O → L-Cysteine + Glycine  (cytosol)
   Genes: WP_027243569.1 or WP_027243748.1 or WP_027245411.1

2. Cysteine synthase  Thiosulfate, EC 2.5.1.47, 2.5.1.49, 4.2.99.8
   O-Acetyl-L-serine + Reduced thioredoxin + Thiosulfate ⇌ Acetate + L-Cysteine + H+ + Sulfite + Oxidized thioredoxin  (cytosol)
   Genes: WP_027244006.1

3. Cysteine Desulfhydrase, EC 4.4.1.8
   L-Cysteine + H2O → Hydrogen sulfide + Ammonium + Pyruvate  (cytosol)
   Genes: WP_027244360.1 or WP_027246025.1

4. Cysteine synthase, EC 2.5.1.65
   O-Acetyl-L-serine + Hydrogen sulfide → Acetate + L-Cysteine + H+  (cytosol)
   Genes: WP_008555023.1 or WP_008556968.1 or WP_027244006.1

5. Cysteine synthase, EC 2.5.1.47, 2.5.1.65
   O-Acetyl-L-serine + Hydrogen sulfide → Acetate + L-Cysteine  (cytosol)
   Genes: WP_027244006.1

6. Sulfate adenyltransferase, EC 2.7.7.4
   ATP + GTP + H2O + Sulfate → Adenosine 5'-phosphosulfate + GDP + Phosphate + Diphosphate  (cytosol)
   Genes: WP_008555140.1

7. Adenylyl-sulfate kinase, EC 2.7.1.25
   Adenosine 5'-phosphosulfate + ATP → ADP + H+ + 3'-Phosphoadenylyl sulfate  (cytosol)
   Genes: WP_027245280.1

8. Phosphoadenylyl-sulfate reductase (thioredoxin), EC 1.8.4.8
   3'-Phosphoadenylyl sulfate + Reduced thioredoxin → 2 H+ + Adenosine 3',5'-bisphosphate + Sulfite + Oxidized thioredoxin  (cytosol)
   Genes: WP_008557778.1 or WP_008557909.1 or WP_027245631.1

9. 3',5'-bisphosphate nucleotidase, EC 3.1.3.7
   H2O + Adenosine 3',5'-bisphosphate → AMP + Phosphate  (cytosol)
   Genes: WP_008553419.1 or WP_008557109.1

10. Phosphoadenylyl-sulfate reductase (glutaredoxin), EC 1.8.4.8
   Glutaredoxin (reduced) + 3'-Phosphoadenylyl sulfate → Glutaredoxin (oxidized) + 2 H+ + Adenosine 3',5'-bisphosphate + Sulfite  (cytosol)
   Genes: WP_008553674.1

11. Serine O-acetyltransferase, EC 2.3.1.30
   Acetyl-CoA + L-Serine ⇌ O-Acetyl-L-serine + CoA  (cytosol)
   Genes: WP_008556177.1 or WP_084204381.1

12. O-acetyl-L-serine sulfhydrylase, EC 2.5.1.47
   O-Acetyl-L-serine + Thiosulfate → Acetate + S-Sulfo-L-cysteine  (cytosol)
   Genes: WP_027244006.1 or WP_027245123.1

Subsystem: Cysteine Metabolism